A KEGG organism pathway
Organism: Streptomyces goshikiensis (Prokaryotes > Bacteria > Actinomycetota > Streptomyces)
Projected from a reference pathway through KEGG orthologs, so not all of it need apply to this organism.

Reactions
* Trinitrotoluene => 4-Hydroxylamino-2,6-dinitrotoluene. Trinitrotoluene + 2 NADPH + 2 H+ <=> 4-Hydroxylamino-2,6-dinitrotoluene + 2 NADP+ + H2O (R08014, EC 1.-.-.-). Catalysed by N-ethylmaleimide reductase: PET44_33060, PET44_33945, PET44_01360.
* 2,4-Diamino-6-nitrotoluene <=> 2,4-Diamino-6-hydroxylaminotoluene (R08034, EC 1.12.99.6). Catalysed by hydrogenase large subunit: PET44_02900; hydrogenase small subunit: PET44_02905.
* Trinitrotoluene => 4-Hydroxylamino-2,6-dinitrotoluene. Trinitrotoluene + 2 NADH + 2 H+ <=> 4-Hydroxylamino-2,6-dinitrotoluene + 2 NAD+ + H2O (R08017, EC 1.-.-.-). Catalysed by N-ethylmaleimide reductase: PET44_33060, PET44_33945, PET44_01360.
* Trinitrotoluene => 2-Hydroxylamino-4,6-dinitrotoluene. Trinitrotoluene + 2 NADH + 2 H+ <=> 2-Hydroxylamino-4,6-dinitrotoluene + 2 NAD+ + H2O (R08042, EC 1.-.-.-). Catalysed by N-ethylmaleimide reductase: PET44_33060, PET44_33945, PET44_01360.

Name of this pathway: Nitrotoluene degradation - Streptomyces goshikiensis
KEGG pathway sgk00633
Class: Metabolism > Xenobiotics biodegradation and metabolism
